A KEGG organism pathway
Organism: Pyrococcus yayanosii (Prokaryotes > Archaea > Methanobacteriota > Pyrococcus)
The steps and any description are KEGG's general ones. This genome's genes are matched to them by orthology.

[Reactions]
(S)-Methylmalonyl-CoA <=> (R)-Methylmalonyl-CoA. (R)-Methylmalonyl-CoA <=> (S)-Methylmalonyl-CoA (R02765, EC 5.1.99.1). Catalysed by methylmalonyl-CoA/ethylmalonyl-CoA epimerase: PYCH_16970.
4-Methyl-2-oxopentanoate => 3-Methylbutanoyl-CoA. 4-Methyl-2-oxopentanoate + CoA + 2 Oxidized ferredoxin <=> 3-Methylbutanoyl-CoA + CO2 + 2 Reduced ferredoxin + H+ (R08566, EC 1.2.7.7). Catalysed by 2-oxoisovalerate ferredoxin oxidoreductase alpha subunit: PYCH_06640; 2-oxoisovalerate ferredoxin oxidoreductase beta subunit: PYCH_06630; 2-oxoisovalerate ferredoxin oxidoreductase delta subunit: PYCH_06650; 2-oxoisovalerate/pyruvate ferredoxin oxidoreductase gamma subunit: PYCH_06660.
Acetyl-CoA <=> Acetoacetyl-CoA. 2 Acetyl-CoA <=> CoA + Acetoacetyl-CoA (R00238, EC 2.3.1.9). Catalysed by acetyl-CoA C-acetyltransferase: PYCH_00420.
Acetyl-CoA + Acetoacetyl-CoA => (S)-3-Hydroxy-3-methylglutaryl-CoA. (S)-3-Hydroxy-3-methylglutaryl-CoA + CoA <=> Acetyl-CoA + H2O + Acetoacetyl-CoA (R01978, EC 2.3.3.10). Catalysed by hydroxymethylglutaryl-CoA synthase: PYCH_00410.
3-Methyl-2-oxobutanoic acid => 2-Methylpropanoyl-CoA. 3-Methyl-2-oxobutanoic acid + CoA + 2 Oxidized ferredoxin <=> 2-Methylpropanoyl-CoA + CO2 + 2 Reduced ferredoxin + H+ (R07160, EC 1.2.7.7). Catalysed by 2-oxoisovalerate ferredoxin oxidoreductase alpha subunit: PYCH_06640; 2-oxoisovalerate ferredoxin oxidoreductase beta subunit: PYCH_06630; 2-oxoisovalerate ferredoxin oxidoreductase delta subunit: PYCH_06650; 2-oxoisovalerate/pyruvate ferredoxin oxidoreductase gamma subunit: PYCH_06660.
(S)-3-Methyl-2-oxopentanoic acid => (S)-2-Methylbutanoyl-CoA. (S)-3-Methyl-2-oxopentanoic acid + CoA + 2 Oxidized ferredoxin <=> (S)-2-Methylbutanoyl-CoA + CO2 + 2 Reduced ferredoxin + H+ (R08567, EC 1.2.7.7). Catalysed by 2-oxoisovalerate ferredoxin oxidoreductase alpha subunit: PYCH_06640; 2-oxoisovalerate ferredoxin oxidoreductase beta subunit: PYCH_06630; 2-oxoisovalerate ferredoxin oxidoreductase delta subunit: PYCH_06650; 2-oxoisovalerate/pyruvate ferredoxin oxidoreductase gamma subunit: PYCH_06660.

This pathway is Valine, leucine and isoleucine degradation - Pyrococcus yayanosii.
KEGG pathway pya00280
Class: Metabolism > Amino acid metabolism
